A KEGG organism pathway
Organism: Pseudomonas taetrolens (Prokaryotes > Bacteria > other Gammaproteobacteria > Pseudomonas)
Projected from a reference pathway through KEGG orthologs, so not all of it need apply to this organism.

Genes
  polC_1 (NCTC10697_00412): putative DNA poymerase [K02342; EC 2.7.7.7]
  polC_2 (NCTC10697_00693): exonuclease [K02342; EC 2.7.7.7]
  polC_4 (NCTC10697_02868): DNA polymerase III subunit epsilon [K02342; EC 2.7.7.7]
  dnaQ (NCTC10697_03160): DNA polymerase III subunit epsilon [K02342; EC 2.7.7.7]
  dnaE (NCTC10697_03442): DNA polymerase III subunit alpha [K02337; EC 2.7.7.7]
  dnaX (NCTC10697_01600): DNA polymerase III subunits gamma and tau [K02343; EC 2.7.7.7]
  holB (NCTC10697_01245): DNA polymerase III subunit delta [K02341; EC 2.7.7.7]
  holA (NCTC10697_00630): DNA polymerase III subunit delta [K02340; EC 2.7.7.7]
  holC (NCTC10697_03546): DNA polymerase III subunit chi [K02339; EC 2.7.7.7]
  dnaN (NCTC10697_00002): DNA polymerase III subunit beta [K02338; EC 2.7.7.7]
  dnaB (NCTC10697_04056): replicative DNA helicase [K02314; EC 5.6.2.3]
  dnaG (NCTC10697_00444): DNA primase [K02316; EC 2.7.7.101]
  ssb (NCTC10697_00551): Ssb [K03111]
  rnhA (NCTC10697_03161): ribonuclease H [K03469; EC 3.1.26.4]
  rnhB (NCTC10697_03443): ribonuclease HII [K03470; EC 3.1.26.4]
  polA (NCTC10697_00150): DNA polymerase I [K02335; EC 2.7.7.7]
  ligb (NCTC10697_00342): NAD-dependent DNA ligase LigB [K01972; EC 6.5.1.2]
  ligA (NCTC10697_01597): DNA ligase LigA [K01972; EC 6.5.1.2]

The pathway described above: DNA replication - Pseudomonas taetrolens
KEGG pathway ptae03030
Class: Genetic Information Processing > Replication and repair
